# the proteolytic pathway involving calcium-dependent proteases

Organism: Chinchilla lanigera
Source: Rat Genome Database Pathway Ontology annotations
Evidence codes: ISO sequence orthology

A protein degradation pathway that involves calcium-dependent proteases  (e.g., calpains) ,

Genes annotated directly (3):
- Capn1 (calpain 1): ISO PMID:17429681
- Capn2 (calpain 2): ISO PMID:17429681
- Cast (calpastatin): ISO PMID:17429681

Identifier: PW:0000183
Parent terms: is a protein degradation pathway
